Biotin biosynthesis in Micromonospora rhizosphaerae

Class: Cofactor biosynthesis. Proteins placed by automatic annotation (unreviewed entries).

Sub-pathway: 7,8-diaminononanoate from 8-amino-7-oxononanoate (SAM route)
Step 1 of 1: adenosylmethionine--8-amino-7-oxononanoate transaminase (EC 2.6.1.62). Genes: bioA (GA0070624_3056, A0A1C6S7A3)
  (8S)-8-amino-7-oxononanoate + S-adenosyl-L-methionine = S-adenosyl-4-methylsulfanyl-2-oxobutanoate + (7R,8S)-7,8-diammoniononanoate [RHEA:16861]

Sub-pathway: biotin from 7,8-diaminononanoate
Step 1 of 2: dethiobiotin synthase (EC 6.3.3.3). Genes: bioD (GA0070624_2550, A0A1C6RZ99)
  (7R,8S)-7,8-diammoniononanoate + CO2 + ATP = (4R,5S)-dethiobiotin + ADP + phosphate + 3 H(+) [RHEA:15805]
Step 2 of 2: biotin synthase (EC 2.8.1.6). Genes: bioB (GA0070624_2548, A0A1C6RZ69)
  (4R,5S)-dethiobiotin + (sulfur carrier)-SH + 2 reduced [2Fe-2S]-[ferredoxin] + 2 S-adenosyl-L-methionine = (sulfur carrier)-H + biotin + 2 5'-deoxyadenosine + 2 L-methionine + 2 oxidized [2Fe-2S]-[ferredoxin] [RHEA:22060]
